L-threonine biosynthesis in Flaviflexus ciconiae

Class: Amino-acid biosynthesis. Proteins placed by automatic annotation (unreviewed entries).

Sub-pathway: L-threonine from L-aspartate
Step 1 of 5: aspartate kinase (EC 2.7.2.4). Genes: EJ997_10935 (A0A3Q9G8R4)
  L-aspartate + ATP = 4-phospho-L-aspartate + ADP [RHEA:23776]
Step 2 of 5: aspartate-semialdehyde dehydrogenase (EC 1.2.1.11). Genes: asd (EJ997_10940, A0A3S9PZN8)
  L-aspartate 4-semialdehyde + phosphate + NADP(+) = 4-phospho-L-aspartate + NADPH + H(+) [RHEA:24284]
Step 3 of 5: homoserine dehydrogenase (EC 1.1.1.3). Genes: EJ997_07025 (A0A3S9PXP1)
  L-homoserine + NAD(+) = L-aspartate 4-semialdehyde + NADH + H(+) [RHEA:15757]
  L-homoserine + NADP(+) = L-aspartate 4-semialdehyde + NADPH + H(+) [RHEA:15761]
Step 4 of 5: homoserine kinase (EC 2.7.1.39). Genes: thrB (EJ997_07015, A0A3Q9G4F3)
  L-homoserine + ATP = O-phospho-L-homoserine + ADP + H(+) [RHEA:13985]
Step 5 of 5: threonine synthase (EC 4.2.3.1). Genes: EJ997_07020 (A0A3Q9G3W9)
  O-phospho-L-homoserine + H2O = L-threonine + phosphate [RHEA:10840]
